Organism: Mesorhizobium australicum WSM2073. Proteins placed by automatic annotation (unreviewed entries).

Sub-pathway: acetate and pyruvate from L-glutamate
Step 2 of 4: methylaspartate ammonia-lyase (EC 4.3.1.2). Genes: Mesau_05741 (L0KVC2)
  (2S,3S)-3-methyl-L-aspartate = mesaconate + NH4(+) [RHEA:12829]

Pathway: L-glutamate degradation via mesaconate pathway (amino-acid degradation) in Mesorhizobium australicum WSM2073.
